MapMan bin: Protein modification > lipidation > glycophosphatidylinositol (GPI) anchor addition > GPI pre-assembly > mannosyltransferase-I complex > alpha-1,4-mannosyltransferase component PIG-M
Species: Secale cereale
Database: MapMan bin assignment (PLAZA 5.0)
Identifier: 18.3.4.1.3.1
Parent bin: Protein modification > lipidation > glycophosphatidylinositol (GPI) anchor addition > GPI pre-assembly > mannosyltransferase-I complex

Genes assigned to this bin (3):
- GWHGASIY043525
- GWHGASIY028027
- GWHGASIY043498
